Organism: Amanita thiersii Skay4041. Proteins placed by automatic annotation (unreviewed entries).

Member: sphingolipid 4-desaturase (EC 1.14.19.17). Genes: AMATHDRAFT_77062 (A0A2A9NIW9)
  an N-acylsphinganine + 2 Fe(II)-[cytochrome b5] + O2 + 2 H(+) = an N-acylsphing-4-enine + 2 Fe(III)-[cytochrome b5] + 2 H2O [RHEA:46544]
Other members. Genes: AMATHDRAFT_47622 (A0A2A9NIJ4), AMATHDRAFT_134603 (A0A2A9NW65)

Pathway: sphingolipid metabolism (lipid metabolism) in Amanita thiersii Skay4041.
